# Musa textilis (part 1 of 2)

Carbohydrate-active enzymes of this genome, by CAZy family (locus or protein name [GenBank protein]).
Taxonomy ID: 228183
Lineage: cellular organisms; Eukaryota; Viridiplantae; Streptophyta; Streptophytina; Embryophyta; Tracheophyta; Euphyllophyta; Spermatophyta; Magnoliopsida; Mesangiospermae; Liliopsida; Petrosaviidae; commelinids; Zingiberales; Musaceae; Musa
Glycoside Hydrolases (GH) in 502 proteins; GlycosylTransferases (GT) in 661 proteins; Polysaccharide Lyases (PL) in 25 proteins; Carbohydrate Esterases (CE) in 64 proteins; Auxiliary Activitys (AA) in 74 proteins; Carbohydrate-Binding Modules (CBM) in 159 proteins

GH1
  MTEXT_09.1713 (fragment) [CAL9133769.1]
  MTEXT_04.156 [CAL9083478.1]
  MTEXT_06.1549 [CAL9118996.1]
  MTEXT_09.3318 [CAL9135960.1]
  MTEXT_09.139 [CAL9131025.1]
  MTEXT_07.3570 [CAL9109368.1]
  MTEXT_01.1792 [CAL9073925.1]
  MTEXT_09.2749 [CAL9135194.1]
  MTEXT_08.690 [CAL9125612.1]
  MTEXT_09.3703 [CAL9136650.1]
  MTEXT_01.2184 [CAL9074601.1]
  MTEXT_03.2631 (fragment) [CAL9114154.1]
  MTEXT_08.567 (fragment) [CAL9125400.1]
  MTEXT_09.2829 [CAL9135263.1]
  MTEXT_03.2628 [CAL9114150.1]
  MTEXT_03.2632 (fragment) [CAL9114156.1]
  MTEXT_02.543 [CAL9078619.1]
  MTEXT_03.2742 [CAL9114342.1]
  MTEXT_08.568 (fragment) [CAL9125402.1]
  MTEXT_03.3532 [CAL9115788.1]
  MTEXT_08.1804 [CAL9127512.1]
  MTEXT_09.3707 (fragment) [CAL9136656.1]
  MTEXT_08.676 (fragment) [CAL9125590.1]
  MTEXT_05.2079 [CAL9094382.1]
  MTEXT_04.4180 [CAL9089601.1]
GH1+GH1
  MTEXT_06.3411 [CAL9122244.1]
GH2
  MTEXT_03.893 [CAL9111239.1]
GH3
  MTEXT_03.3681 (fragment) [CAL9116072.1]
  MTEXT_01.2896 [CAL9075725.1]
  MTEXT_09.3110 [CAL9135584.1]
  MTEXT_06.4306 [CAL9123878.1]
  MTEXT_03.449 [CAL9110829.1]
  MTEXT_06.510 [CAL9117601.1]
  MTEXT_05.855 [CAL9092270.1]
  MTEXT_06.4305 [CAL9123876.1]
  MTEXT_04.2676 [CAL9086925.1]
  MTEXT_01.2905 [CAL9075743.1]
  MTEXT_03.3680 (fragment) [CAL9116070.1]
  MTEXT_08.3067 [CAL9129732.1]
  MTEXT_06.1864 [CAL9119576.1]
  MTEXT_06.2587 [CAL9120820.1]
  MTEXT_03.451 (fragment) [CAL9110831.1]
  MTEXT_08.2958 [CAL9129546.1]
  MTEXT_03.450 (fragment) [CAL9110830.1]
  MTEXT_05.1214 [CAL9092918.1]
  MTEXT_05.2813 [CAL9095588.1]
  MTEXT_04.1620 [CAL9085161.1]
GH3+GH3
  MTEXT_07.2449 [CAL9107331.1]
  MTEXT_04.797 [CAL9084289.1]
GH5
  MTEXT_05.2707 [CAL9095406.1]
  MTEXT_06.1585 (fragment) [CAL9119058.1]
  MTEXT_03.1321 [CAL9111949.1]
  MTEXT_04.847 [CAL9084335.1]
  MTEXT_10.1970 [CAL9100031.1]
  MTEXT_04.318 [CAL9083790.1]
  MTEXT_09.2726 [CAL9135174.1]
  MTEXT_06.3572 (fragment) [CAL9122540.1]
  MTEXT_06.1587 (fragment) [CAL9119062.1]
  MTEXT_02.1470 [CAL9079359.1]
  MTEXT_06.1583 [CAL9119056.1]
  MTEXT_06.3573 (fragment) [CAL9122542.1]
  MTEXT_06.3747 [CAL9122860.1]
  MTEXT_06.1588 [CAL9119064.1]
  MTEXT_04.3045 [CAL9087581.1]
  MTEXT_06.2553 (fragment) [CAL9120762.1]
  MTEXT_09.2864 [CAL9135296.1]
  MTEXT_03.1056 [CAL9111467.1]
  MTEXT_05.917 [CAL9092374.1]
  MTEXT_10.1706 [CAL9099549.1]
  MTEXT_08.1968 [CAL9127796.1]
  MTEXT_02.2374 (fragment) [CAL9080566.1]
  MTEXT_09.1244 [CAL9132937.1]
  MTEXT_09.1720 (fragment) [CAL9133781.1]
GH9
  MTEXT_06.1019 [CAL9118051.1]
  MTEXT_07.260 [CAL9104109.1]
  MTEXT_06.1093 [CAL9118176.1]
  MTEXT_04.76 [CAL9083344.1]
  MTEXT_05.978 [CAL9092486.1]
  MTEXT_08.373 [CAL9125066.1]
  MTEXT_08.377 (fragment) [CAL9125070.1]
  MTEXT_03.3432 [CAL9115604.1]
  MTEXT_04.1432 [CAL9084837.1]
  MTEXT_09.1509 [CAL9133403.1]
  MTEXT_01.326 [CAL9071339.1]
  MTEXT_09.1815 [CAL9133953.1]
  MTEXT_07.3281 (fragment) [CAL9108818.1]
  MTEXT_05.570 [CAL9091764.1]
  MTEXT_09.3935 [CAL9137069.1]
  MTEXT_01.370 [CAL9071385.1]
  MTEXT_06.2611 [CAL9120862.1]
  MTEXT_05.732 [CAL9092052.1]
  MTEXT_02.1442 [CAL9079335.1]
  MTEXT_07.1917 (fragment) [CAL9106465.1]
  MTEXT_08.375 [CAL9125068.1]
  MTEXT_07.1916 (fragment) [CAL9106463.1]
  MTEXT_02.1397 [CAL9079295.1]
  MTEXT_02.1196 [CAL9079121.1]
  MTEXT_08.378 [CAL9125072.1]
  MTEXT_04.3235 [CAL9087917.1]
  MTEXT_06.1926 (fragment) [CAL9119688.1]
  MTEXT_08.556 [CAL9125380.1]
  MTEXT_03.1738 [CAL9112657.1]
  MTEXT_08.767 (fragment) [CAL9125744.1]
  MTEXT_06.1925 [CAL9119686.1]
  MTEXT_06.3956 [CAL9123234.1]
  MTEXT_06.3596 [CAL9122584.1]
GH9+CBM49
  MTEXT_04.917 (fragment) [CAL9084395.1]
  MTEXT_02.1245 [CAL9079161.1]
GH10
  MTEXT_05.1140 (fragment) [CAL9092790.1]
  MTEXT_01.654 (fragment) [CAL9071903.1]
GH10+GH10+GH10
  MTEXT_01.652 [CAL9071899.1]
GH13
  MTEXT_03.793 [CAL9111143.1]
  MTEXT_04.2741 [CAL9087037.1]
  MTEXT_09.3562 [CAL9136386.1]
  MTEXT_03.791 [CAL9111141.1]
  MTEXT_03.783 (fragment) [CAL9111134.1]
  MTEXT_03.792 (fragment) [CAL9111142.1]
  MTEXT_04.2736 (fragment) [CAL9087031.1]
  MTEXT_04.2737 (fragment) [CAL9087033.1]
  MTEXT_06.1689 [CAL9119254.1]
  MTEXT_10.3388 [CAL9102575.1]
  MTEXT_03.782 (fragment) [CAL9111133.1]
  MTEXT_08.1617 [CAL9127180.1]
GH14
  MTEXT_07.1189 [CAL9105173.1]
  MTEXT_05.791 [CAL9092156.1]
  MTEXT_03.3345 [CAL9115442.1]
  MTEXT_06.3034 [CAL9121576.1]
  MTEXT_06.838 (fragment) [CAL9117894.1]
  MTEXT_02.1324 [CAL9079234.1]
  MTEXT_04.2300 [CAL9086273.1]
  MTEXT_01.1908 [CAL9074131.1]
  MTEXT_02.2305 [CAL9080430.1]
  MTEXT_07.2171 (fragment) [CAL9106851.1]
  MTEXT_06.837 (fragment) [CAL9117893.1]
  MTEXT_10.1317 (fragment) [CAL9098867.1]
  MTEXT_05.1001 [CAL9092530.1]
  MTEXT_03.966 [CAL9111305.1]
GH16
  MTEXT_02.3127 [CAL9081918.1]
  MTEXT_08.3515 [CAL9130191.1]
  MTEXT_07.1734 [CAL9106155.1]
  MTEXT_04.3841 [CAL9088977.1]
  MTEXT_01.3312 [CAL9076457.1]
  MTEXT_10.2702 [CAL9101345.1]
  MTEXT_02.1852 [CAL9079707.1]
  MTEXT_10.2119 [CAL9100289.1]
  MTEXT_04.1317 [CAL9084733.1]
  MTEXT_06.1432 (fragment) [CAL9118790.1]
  MTEXT_03.1126 [CAL9111595.1]
  MTEXT_01.1960 [CAL9074229.1]
  MTEXT_08.2812 [CAL9129280.1]
  MTEXT_07.1977 [CAL9106543.1]
  MTEXT_03.201 (fragment) [CAL9110607.1]
  MTEXT_09.20 [CAL9130811.1]
  MTEXT_04.2843 [CAL9087217.1]
  MTEXT_09.1284 [CAL9133005.1]
  MTEXT_06.2283 [CAL9120324.1]
  MTEXT_05.167 [CAL9091030.1]
  MTEXT_05.2560 [CAL9095146.1]
  MTEXT_01.232 [CAL9071254.1]
  MTEXT_07.1328 [CAL9105417.1]
  MTEXT_09.1548 [CAL9133477.1]
  MTEXT_04.4044 (fragment) [CAL9089353.1]
  MTEXT_09.374 [CAL9131449.1]
  MTEXT_03.1576 [CAL9112389.1]
  MTEXT_04.252 (fragment) [CAL9083658.1]
  MTEXT_01.120 [CAL9071162.1]
  MTEXT_05.2409 [CAL9094874.1]
  MTEXT_08.199 [CAL9124746.1]
  MTEXT_09.1978 [CAL9134245.1]
  MTEXT_03.546 [CAL9110913.1]
  MTEXT_01.824 [CAL9072213.1]
  MTEXT_08.328 (fragment) [CAL9124984.1]
  MTEXT_09.3650 [CAL9136548.1]
  MTEXT_09.3184 [CAL9135718.1]
  MTEXT_05.303 [CAL9091268.1]
  MTEXT_09.1160 [CAL9132791.1]
  MTEXT_03.555 [CAL9110920.1]
  MTEXT_10.3516 [CAL9102799.1]
  MTEXT_09.3438 [CAL9136168.1]
  MTEXT_07.315 [CAL9104160.1]
  MTEXT_08.807 [CAL9125818.1]
  MTEXT_02.310 [CAL9078447.1]
  MTEXT_01.399 [CAL9071439.1]
  MTEXT_03.3226 [CAL9115220.1]
  MTEXT_07.2146 (fragment) [CAL9106805.1]
  MTEXT_07.1177 [CAL9105151.1]
  MTEXT_03.343 [CAL9110734.1]
  MTEXT_05.2648 [CAL9095300.1]
  MTEXT_07.3397 [CAL9109036.1]
  MTEXT_07.2493 [CAL9107407.1]
GH17
  MTEXT_01.605 [CAL9071813.1]
  MTEXT_05.796 [CAL9092164.1]
  MTEXT_08.2444 [CAL9128648.1]
  MTEXT_01.607 (fragment) [CAL9071817.1]
  MTEXT_05.571 (fragment) [CAL9091766.1]
  MTEXT_07.2108 [CAL9106755.1]
  MTEXT_01.603 (fragment) [CAL9071809.1]
  MTEXT_10.1866 [CAL9099841.1]
  MTEXT_09.1447 [CAL9133295.1]
  MTEXT_01.606 [CAL9071815.1]
  MTEXT_08.101 [CAL9124570.1]
  MTEXT_04.3880 [CAL9089051.1]
  MTEXT_07.1419 [CAL9105581.1]
  MTEXT_10.1739 [CAL9099611.1]
  MTEXT_04.515 [CAL9084036.1]
  MTEXT_09.1492 [CAL9133371.1]
  MTEXT_09.1493 [CAL9133373.1]
  MTEXT_05.2869 (fragment) [CAL9095690.1]
  MTEXT_06.88 [CAL9117236.1]
  MTEXT_06.1661 (fragment) [CAL9119202.1]
  MTEXT_05.1135 [CAL9092780.1]
  MTEXT_05.93 [CAL9090910.1]
  MTEXT_10.48 [CAL9097699.1]
  MTEXT_04.351 [CAL9083850.1]
  MTEXT_09.1494 [CAL9133375.1]
  MTEXT_03.3643 [CAL9115998.1]
  MTEXT_10.2517 [CAL9101013.1]
  MTEXT_03.879 [CAL9111225.1]
  MTEXT_01.1564 [CAL9073527.1]
GH17+CBM43
  MTEXT_09.3680 [CAL9136608.1]
  MTEXT_09.1962 [CAL9134217.1]
  MTEXT_01.3044 [CAL9075979.1]
  MTEXT_02.2174 [CAL9080194.1]
  MTEXT_03.3385 [CAL9115514.1]
  MTEXT_06.3877 [CAL9123102.1]
  MTEXT_08.3062 [CAL9129722.1]
  MTEXT_10.1439 (fragment) [CAL9099093.1]
  MTEXT_08.2764 [CAL9129190.1]
  MTEXT_07.903 [CAL9104687.1]
  MTEXT_04.1044 [CAL9084502.1]
  MTEXT_02.2288 [CAL9080400.1]
  MTEXT_09.1505 [CAL9133397.1]
  MTEXT_04.1008 [CAL9084473.1]
  MTEXT_07.743 [CAL9104538.1]
  MTEXT_06.3664 [CAL9122706.1]
  MTEXT_02.2388 [CAL9080592.1]
  MTEXT_10.1608 [CAL9099379.1]
  MTEXT_05.2963 [CAL9095864.1]
  MTEXT_02.554 (fragment) [CAL9078627.1]
  MTEXT_02.2696 [CAL9081148.1]
  MTEXT_07.719 [CAL9104516.1]
  MTEXT_03.3153 [CAL9115092.1]
  MTEXT_04.294 [CAL9083742.1]
  MTEXT_04.4643 [CAL9090433.1]
  MTEXT_04.4082 (fragment) [CAL9089423.1]
  MTEXT_08.974 [CAL9126108.1]
  MTEXT_06.748 [CAL9117812.1]
  MTEXT_02.3123 [CAL9081910.1]
  MTEXT_07.2445 [CAL9107323.1]
  MTEXT_10.728 [CAL9098211.1]
  MTEXT_03.3262 [CAL9115282.1]
  MTEXT_03.599 [CAL9110962.1]
  MTEXT_03.1628 [CAL9112485.1]
GH18
  MTEXT_08.3037 [CAL9129676.1]
  MTEXT_09.2393 (fragment) [CAL9134879.1]
  MTEXT_09.166 (fragment) [CAL9131073.1]
  MTEXT_09.162 (fragment) [CAL9131065.1]
  MTEXT_06.1500 (fragment) [CAL9118902.1]
  MTEXT_09.160 [CAL9131061.1]
  MTEXT_09.165 [CAL9131071.1]
  MTEXT_07.1779 [CAL9106231.1]
  MTEXT_09.2295 [CAL9134790.1]
  MTEXT_09.161 [CAL9131063.1]
  MTEXT_09.158 [CAL9131059.1]
  MTEXT_06.3721 [CAL9122812.1]
  MTEXT_03.2855 [CAL9114544.1]
  MTEXT_09.167 [CAL9131075.1]
  MTEXT_08.2119 [CAL9128066.1]
  MTEXT_09.163 [CAL9131067.1]
  MTEXT_09.1072 [CAL9132645.1]
  MTEXT_09.164 [CAL9131069.1]
  MTEXT_01.2168 [CAL9074577.1]
GH19
  MTEXT_03.3307 [CAL9115368.1]
  MTEXT_06.4435 [CAL9124104.1]
  MTEXT_09.2128 [CAL9134525.1]
  MTEXT_06.2693 [CAL9121004.1]
  MTEXT_03.689 [CAL9111049.1]
  MTEXT_09.3736 [CAL9136710.1]
  MTEXT_05.2441 [CAL9094930.1]
  MTEXT_08.1833 [CAL9127562.1]
  MTEXT_09.1616 [CAL9133599.1]
  MTEXT_03.1783 (fragment) [CAL9112733.1]
GH20
  MTEXT_05.3335 [CAL9096526.1]
  MTEXT_06.192 [CAL9117325.1]
  MTEXT_02.1652 [CAL9079529.1]
GH27
  MTEXT_07.3430 [CAL9109102.1]
  MTEXT_07.3495 [CAL9109224.1]
  MTEXT_07.3429 [CAL9109100.1]
  MTEXT_04.4287 [CAL9089801.1]
  MTEXT_06.1941 [CAL9119718.1]
  MTEXT_07.3431 (fragment) [CAL9109104.1]
  MTEXT_07.3426 (fragment) [CAL9109094.1]
  MTEXT_06.3485 (fragment) [CAL9122380.1]
  MTEXT_07.3665 (fragment) [CAL9109536.1]
  MTEXT_02.1949 [CAL9079800.1]
  MTEXT_04.2692 [CAL9086949.1]
  MTEXT_07.3428 [CAL9109098.1]
GH28
  MTEXT_10.2530 [CAL9101031.1]
  MTEXT_04.598 [CAL9084114.1]
  MTEXT_09.1471 [CAL9133333.1]
  MTEXT_01.3189 [CAL9076239.1]
  MTEXT_08.3246 [CAL9129957.1]
  MTEXT_06.2192 [CAL9120162.1]
  MTEXT_04.3468 [CAL9088337.1]
  MTEXT_02.1675 (fragment) [CAL9079549.1]
  MTEXT_01.1310 (fragment) [CAL9073067.1]
  MTEXT_01.2217 (fragment) [CAL9074663.1]
  MTEXT_04.319 [CAL9083794.1]
  MTEXT_02.1018 [CAL9078972.1]
  MTEXT_06.189 [CAL9117323.1]
  MTEXT_09.1266 [CAL9132971.1]
  MTEXT_07.219 [CAL9104075.1]
  MTEXT_05.892 [CAL9092328.1]
  MTEXT_04.1930 (fragment) [CAL9085639.1]
  MTEXT_03.923 [CAL9111268.1]
  MTEXT_06.2849 [CAL9121246.1]
  MTEXT_08.498 [CAL9125280.1]
  MTEXT_05.2679 [CAL9095354.1]
  MTEXT_03.2028 [CAL9113119.1]
  MTEXT_10.3213 (fragment) [CAL9102267.1]
  MTEXT_09.2113 [CAL9134495.1]
  MTEXT_08.950 [CAL9126070.1]
  MTEXT_07.2881 (fragment) [CAL9108094.1]
  MTEXT_04.676 [CAL9084182.1]
  MTEXT_09.1630 [CAL9133627.1]
  MTEXT_09.3727 [CAL9136696.1]
  MTEXT_03.3358 [CAL9115464.1]
  MTEXT_07.2606 [CAL9107605.1]
  MTEXT_04.3755 [CAL9088819.1]
  MTEXT_03.1199 [CAL9111729.1]
  MTEXT_07.2612 [CAL9107617.1]
  MTEXT_10.1275 (fragment) [CAL9098793.1]
  MTEXT_10.894 [CAL9098348.1]
  MTEXT_08.2678 [CAL9129052.1]
  MTEXT_01.2888 [CAL9075715.1]
  MTEXT_08.296 [CAL9124924.1]
  MTEXT_10.1276 (fragment) [CAL9098795.1]
  MTEXT_01.3325 [CAL9076481.1]
  MTEXT_08.2247 (fragment) [CAL9128296.1]
  MTEXT_01.1164 [CAL9072803.1]
  MTEXT_04.912 [CAL9084390.1]
  MTEXT_08.1274 (fragment) [CAL9126604.1]
  MTEXT_04.1458 [CAL9084879.1]
  MTEXT_06.1774 [CAL9119416.1]
  MTEXT_04.3160 [CAL9087791.1]
  MTEXT_01.1656 (fragment) [CAL9073689.1]
  MTEXT_08.297 [CAL9124926.1]
  MTEXT_09.3994 [CAL9137179.1]
  MTEXT_02.2329 [CAL9080476.1]
  MTEXT_01.2967 [CAL9075849.1]
  MTEXT_08.295 [CAL9124922.1]
  MTEXT_03.1105 [CAL9111555.1]
  MTEXT_05.1772 [CAL9093898.1]
GH29
  MTEXT_03.1706 [CAL9112619.1]
GH31
  MTEXT_01.2844 [CAL9075629.1]
  MTEXT_09.3896 [CAL9137001.1]
  MTEXT_03.2930 [CAL9114682.1]
  MTEXT_01.1526 [CAL9073453.1]
  MTEXT_08.648 [CAL9125542.1]
  MTEXT_01.1319 [CAL9073083.1]
GH32
  MTEXT_01.540 [CAL9071697.1]
  MTEXT_06.1655 [CAL9119190.1]
  MTEXT_10.1875 [CAL9099857.1]
  MTEXT_06.1622 (fragment) [CAL9119130.1]
  MTEXT_06.1656 [CAL9119192.1]
  MTEXT_04.4284 [CAL9089795.1]
  MTEXT_05.2341 [CAL9094760.1]
  MTEXT_06.1624 [CAL9119132.1]
GH33
  MTEXT_08.2053 [CAL9127944.1]
  MTEXT_08.1283 [CAL9126620.1]
GH35
  MTEXT_02.3087 [CAL9081840.1]
  MTEXT_01.872 [CAL9072297.1]
  MTEXT_06.4365 [CAL9123978.1]
  MTEXT_06.2243 [CAL9120258.1]
  MTEXT_04.1994 [CAL9085747.1]
  MTEXT_04.704 [CAL9084206.1]
  MTEXT_05.1186 [CAL9092870.1]
  MTEXT_07.983 (fragment) [CAL9104791.1]
  MTEXT_04.3906 [CAL9089101.1]
  MTEXT_07.982 (fragment) [CAL9104789.1]
  MTEXT_04.1502 [CAL9084947.1]
  MTEXT_04.556 (fragment) [CAL9084074.1]
  MTEXT_04.3330 [CAL9088091.1]
  MTEXT_02.3142 [CAL9081946.1]
  MTEXT_02.2592 [CAL9080948.1]
  MTEXT_04.3462 [CAL9088325.1]
  MTEXT_05.949 [CAL9092428.1]
  MTEXT_08.2611 [CAL9128940.1]
  MTEXT_01.2091 [CAL9074445.1]
GH35+GH35
  MTEXT_07.981 (fragment) [CAL9104787.1]
GH36
  MTEXT_07.218 [CAL9104074.1]
  MTEXT_06.1181 (fragment) [CAL9118332.1]
  MTEXT_04.3469 [CAL9088339.1]
  MTEXT_04.3182 (fragment) [CAL9087835.1]
  MTEXT_04.3183 (fragment) [CAL9087833.1]
  MTEXT_04.184 [CAL9083528.1]
  MTEXT_06.4284 [CAL9123840.1]
GH37
  MTEXT_04.3798 (fragment) [CAL9088895.1]
GH38
  MTEXT_09.3806 [CAL9136839.1]
  MTEXT_07.265 [CAL9104114.1]
  MTEXT_05.97 [CAL9090916.1]
  MTEXT_02.42 [CAL9078150.1]
GH43
  MTEXT_01.1358 [CAL9073151.1]
GH47
  MTEXT_04.3359 [CAL9088133.1]
  MTEXT_06.1800 (fragment) [CAL9119458.1]
  MTEXT_04.1397 (fragment) [CAL9084800.1]
  MTEXT_02.1315 [CAL9079225.1]
  MTEXT_10.1729 [CAL9099593.1]
  MTEXT_10.448 [CAL9097991.1]
GH51
  MTEXT_05.3259 [CAL9096386.1]
  MTEXT_09.1669 [CAL9133695.1]
GH63
  MTEXT_06.1518 [CAL9118938.1]
GH77
  MTEXT_02.3148 [CAL9081952.1]
GH79
  MTEXT_08.1495 (fragment) [CAL9126958.1]
  MTEXT_04.4561 [CAL9090291.1]
  MTEXT_03.3622 [CAL9115958.1]
  MTEXT_04.60 (fragment) [CAL9083314.1]
  MTEXT_05.1627 (fragment) [CAL9093632.1]
  MTEXT_03.2511 [CAL9113943.1]
GH81
  MTEXT_03.676 [CAL9111036.1]
GH85
  MTEXT_06.4018 [CAL9123350.1]
  MTEXT_06.4016 [CAL9123346.1]
GH89
  MTEXT_01.2691 (fragment) [CAL9075383.1]
  MTEXT_01.2692 (fragment) [CAL9075381.1]
  MTEXT_03.936 [CAL9111281.1]
GH95
  MTEXT_10.1461 [CAL9099129.1]
  MTEXT_10.1459 [CAL9099125.1]
GH100
  MTEXT_09.1470 [CAL9133331.1]
  MTEXT_06.3202 [CAL9121864.1]
  MTEXT_01.3164 [CAL9076189.1]
  MTEXT_05.3084 [CAL9096078.1]
  MTEXT_03.2414 [CAL9113773.1]
  MTEXT_09.2908 (fragment) [CAL9135337.1]
  MTEXT_03.2394 [CAL9113741.1]
  MTEXT_08.2103 [CAL9128036.1]
  MTEXT_05.1881 [CAL9094064.1]
  MTEXT_02.1014 [CAL9078968.1]
  MTEXT_06.2094 [CAL9119984.1]
  MTEXT_07.2634 [CAL9107647.1]
GH116
  MTEXT_06.2219 [CAL9120214.1]
  MTEXT_06.3568 [CAL9122534.1]
  MTEXT_09.2862 [CAL9135294.1]
  MTEXT_04.3952 [CAL9089179.1]
  MTEXT_04.4319 [CAL9089859.1]
GH123
  MTEXT_08.1241 [CAL9126554.1]
GH146
  MTEXT_08.3243 [CAL9129954.1]
  MTEXT_02.277 [CAL9078422.1]
  MTEXT_07.246 [CAL9104098.1]
GH152
  MTEXT_09.2374 (fragment) [CAL9134862.1]
  MTEXT_08.3101 [CAL9129798.1]
  MTEXT_08.2613 [CAL9128944.1]
  MTEXT_06.3859 [CAL9123066.1]
  MTEXT_01.1782 [CAL9073905.1]
  MTEXT_08.1485 [CAL9126938.1]
  MTEXT_09.3617 [CAL9136484.1]
  MTEXT_09.188 [CAL9131115.1]
  MTEXT_08.107 [CAL9124582.1]
  MTEXT_05.1139 [CAL9092788.1]
  MTEXT_01.315 [CAL9071328.1]
  MTEXT_04.3874 (fragment) [CAL9089039.1]
  MTEXT_04.2778 [CAL9087101.1]
  MTEXT_10.485 [CAL9098018.1]
  MTEXT_07.3354 (fragment) [CAL9108958.1]
  MTEXT_08.2407 [CAL9128586.1]
  MTEXT_08.3467 [CAL9130148.1]
  MTEXT_03.802 [CAL9111150.1]
  MTEXT_02.1753 [CAL9079618.1]
  MTEXT_04.2779 [CAL9087103.1]
  MTEXT_09.1570 [CAL9133517.1]
  MTEXT_05.2463 [CAL9094968.1]
  MTEXT_06.3857 [CAL9123062.1]
  MTEXT_01.988 [CAL9072505.1]
  MTEXT_09.1147 [CAL9132767.1]
  MTEXT_05.95 [CAL9090914.1]
  MTEXT_05.1126 (fragment) [CAL9092762.1]
  MTEXT_06.1877 [CAL9119602.1]
  MTEXT_03.1374 (fragment) [CAL9112037.1]
  MTEXT_02.2530 [CAL9080844.1]
  MTEXT_06.3858 [CAL9123064.1]
  MTEXT_05.1125 [CAL9092760.1]
GH188
  MTEXT_07.834 [CAL9104621.1]
GHnc
  MTEXT_03.3100 [CAL9114998.1]
GT1
  MTEXT_06.783 [CAL9117845.1]
  MTEXT_04.3057 [CAL9087603.1]
  MTEXT_03.1856 [CAL9112851.1]
  MTEXT_10.2430 [CAL9100847.1]
  MTEXT_02.2503 [CAL9080798.1]
  MTEXT_03.355 [CAL9110743.1]
  MTEXT_10.3073 [CAL9102025.1]
  MTEXT_03.709 [CAL9111068.1]
  MTEXT_01.749 (fragment) [CAL9072075.1]
  MTEXT_09.733 [CAL9132067.1]
  MTEXT_03.707 [CAL9111066.1]
  MTEXT_02.2491 (fragment) [CAL9080778.1]
  MTEXT_10.1749 [CAL9099631.1]
  MTEXT_03.2251 (fragment) [CAL9113477.1]
  MTEXT_05.507 [CAL9091650.1]
  MTEXT_08.242 [CAL9124824.1]
  MTEXT_10.2720 (fragment) [CAL9101381.1]
  MTEXT_08.503 (fragment) [CAL9125288.1]
  MTEXT_04.2836 [CAL9087205.1]
  MTEXT_05.2367 (fragment) [CAL9094804.1]
  MTEXT_05.1641 (fragment) [CAL9093660.1]
  MTEXT_04.1578 (fragment) [CAL9085085.1]
  MTEXT_04.1729 [CAL9085347.1]
  MTEXT_03.2120 (fragment) [CAL9113253.1]
  MTEXT_04.2837 [CAL9087207.1]
  MTEXT_08.243 (fragment) [CAL9124826.1]
  MTEXT_02.2502 (fragment) [CAL9080796.1]
  MTEXT_04.1577 [CAL9085083.1]
  MTEXT_07.3389 (fragment) [CAL9109024.1]
  MTEXT_01.50 [CAL9071102.1]
  MTEXT_03.1881 (fragment) [CAL9112895.1]
  MTEXT_08.2364 [CAL9128506.1]
  MTEXT_03.1145 [CAL9111625.1]
  MTEXT_04.1131 [CAL9084576.1]
  MTEXT_09.911 [CAL9132369.1]
  MTEXT_06.1869 (fragment) [CAL9119586.1]
  MTEXT_01.751 [CAL9072079.1]
  MTEXT_08.3473 [CAL9130154.1]
  MTEXT_10.3063 (fragment) [CAL9102007.1]
  MTEXT_03.2123 (fragment) [CAL9113259.1]
  MTEXT_03.703 [CAL9111063.1]
  MTEXT_03.524 [CAL9110893.1]
  MTEXT_10.3191 (fragment) [CAL9102225.1]
  MTEXT_04.2867 [CAL9087261.1]
  MTEXT_01.3207 [CAL9076271.1]
  MTEXT_06.3387 [CAL9122198.1]
  MTEXT_03.3649 (fragment) [CAL9116008.1]
  MTEXT_09.912 [CAL9132371.1]
  MTEXT_02.1392 [CAL9079290.1]
  MTEXT_02.2357 [CAL9080530.1]
  MTEXT_10.2388 [CAL9100767.1]
  MTEXT_03.1648 (fragment) [CAL9112523.1]
  MTEXT_06.784 [CAL9117846.1]
  MTEXT_10.2255 (fragment) [CAL9100527.1]
  MTEXT_09.2452 [CAL9134931.1]
  MTEXT_08.240 [CAL9124820.1]
  MTEXT_05.591 [CAL9091802.1]
  MTEXT_09.2764 [CAL9135206.1]
  MTEXT_04.2546 [CAL9086697.1]
  MTEXT_04.3263 [CAL9087967.1]
  MTEXT_01.2913 [CAL9075757.1]
  MTEXT_10.2431 (fragment) [CAL9100849.1]
  MTEXT_05.1639 [CAL9093656.1]
  MTEXT_10.240 [CAL9097845.1]
  MTEXT_08.241 [CAL9124822.1]
  MTEXT_03.1142 (fragment) [CAL9111621.1]
  MTEXT_10.1006 [CAL9098449.1]
  MTEXT_03.3648 [CAL9116006.1]
  MTEXT_06.1870 [CAL9119588.1]
  MTEXT_03.1855 [CAL9112849.1]
  MTEXT_08.2355 (fragment) [CAL9128490.1]
  MTEXT_08.2156 [CAL9128138.1]
  MTEXT_09.3539 [CAL9136350.1]
  MTEXT_03.708 [CAL9111067.1]
  MTEXT_05.1240 (fragment) [CAL9092954.1]
  MTEXT_05.466 [CAL9091574.1]
  MTEXT_09.183 (fragment) [CAL9131105.1]
  MTEXT_05.1236 (fragment) [CAL9092948.1]
  MTEXT_04.2293 (fragment) [CAL9086259.1]
  MTEXT_04.1736 [CAL9085359.1]
  MTEXT_07.500 (fragment) [CAL9104324.1]
  MTEXT_02.1500 (fragment) [CAL9079388.1]
  MTEXT_01.752 (fragment) [CAL9072081.1]
  MTEXT_05.1234 [CAL9092944.1]
  MTEXT_04.4637 [CAL9090423.1]
  MTEXT_04.2547 [CAL9086699.1]
  MTEXT_02.2358 [CAL9080532.1]
  MTEXT_04.4582 (fragment) [CAL9090321.1]
  MTEXT_07.1738 [CAL9106161.1]
  MTEXT_04.4323 [CAL9089867.1]
  MTEXT_07.381 [CAL9104218.1]
  MTEXT_08.901 [CAL9125988.1]
  MTEXT_02.2506 [CAL9080802.1]
  MTEXT_10.3201 [CAL9102245.1]
  MTEXT_02.1173 (fragment) [CAL9079100.1]
  MTEXT_03.1931 [CAL9112977.1]
  MTEXT_09.1611 [CAL9133589.1]
  MTEXT_10.3200 (fragment) [CAL9102243.1]
  MTEXT_10.2389 (fragment) [CAL9100769.1]
  MTEXT_06.1771 [CAL9119410.1]
  MTEXT_06.3358 [CAL9122146.1]
  MTEXT_05.1252 [CAL9092976.1]
  MTEXT_08.2265 (fragment) [CAL9128328.1]
  MTEXT_08.2362 [CAL9128502.1]
  MTEXT_05.1229 [CAL9092936.1]
  MTEXT_10.2719 [CAL9101379.1]
  MTEXT_01.2741 [CAL9075457.1]
  MTEXT_02.2505 [CAL9080800.1]
GT2
  MTEXT_02.2930 [CAL9081560.1]
  MTEXT_02.2982 [CAL9081658.1]
  MTEXT_05.1905 [CAL9094106.1]
  MTEXT_10.2206 [CAL9100439.1]
  MTEXT_05.1591 [CAL9093562.1]
  MTEXT_04.237 [CAL9083628.1]
  MTEXT_05.577 [CAL9091776.1]
  MTEXT_06.1032 [CAL9118066.1]
  MTEXT_01.1311 [CAL9073069.1]
  MTEXT_05.221 [CAL9091128.1]
  MTEXT_10.1205 [CAL9098675.1]
  MTEXT_06.1677 [CAL9119232.1]
  MTEXT_04.2793 [CAL9087125.1]
  MTEXT_02.265 [CAL9078411.1]
  MTEXT_02.397 [CAL9078506.1]
  MTEXT_07.254 [CAL9104103.1]
  MTEXT_08.1687 [CAL9127306.1]
  MTEXT_10.1424 [CAL9099063.1]
  MTEXT_04.3955 [CAL9089185.1]
  MTEXT_06.494 [CAL9117587.1]
  MTEXT_09.2592 (fragment) [CAL9135059.1]
  MTEXT_03.3409 [CAL9115562.1]
  MTEXT_09.184 [CAL9131107.1]
  MTEXT_03.3012 [CAL9114828.1]
  MTEXT_06.3714 [CAL9122798.1]
  MTEXT_08.1521 [CAL9127008.1]
  MTEXT_06.73 [CAL9117222.1]
  MTEXT_08.1699 [CAL9127324.1]
  MTEXT_03.1526 [CAL9112301.1]
  MTEXT_04.4520 [CAL9090219.1]
  MTEXT_08.3297 [CAL9130001.1]
  MTEXT_01.1963 [CAL9074235.1]
  MTEXT_04.3585 [CAL9088545.1]
  MTEXT_02.2425 [CAL9080656.1]
  MTEXT_02.1433 [CAL9079326.1]
  MTEXT_04.637 [CAL9084146.1]
  MTEXT_08.1868 [CAL9127620.1]
  MTEXT_04.490 [CAL9084013.1]
  MTEXT_08.3295 (fragment) [CAL9129999.1]
  MTEXT_05.1115 [CAL9092740.1]
  MTEXT_10.671 [CAL9098161.1]
  MTEXT_07.2817 [CAL9107982.1]
  MTEXT_09.3297 [CAL9135920.1]
  MTEXT_03.183 [CAL9110591.1]
  MTEXT_09.2920 [CAL9135347.1]
  MTEXT_06.397 [CAL9117508.1]
  MTEXT_02.473 [CAL9078563.1]
  MTEXT_08.3180 [CAL9129899.1]
  MTEXT_10.2957 [CAL9101819.1]
  MTEXT_03.1579 [CAL9112395.1]
  MTEXT_04.1442 [CAL9084857.1]
  MTEXT_08.928 [CAL9126030.1]
  MTEXT_06.3441 [CAL9122300.1]
  MTEXT_07.91 [CAL9103961.1]
  MTEXT_06.3894 [CAL9123132.1]
GT2+GT2+GT2
  MTEXT_07.2518 [CAL9107445.1]
GT4
  MTEXT_05.686 [CAL9091964.1]
  MTEXT_10.2152 (fragment) [CAL9100343.1]
  MTEXT_09.2395 (fragment) [CAL9134880.1]
  MTEXT_04.1916 (fragment) [CAL9085619.1]
  MTEXT_06.1186 [CAL9118342.1]
  MTEXT_10.691 [CAL9098179.1]
  MTEXT_10.2147 (fragment) [CAL9100335.1]
  MTEXT_10.1692 (fragment) [CAL9099527.1]
  MTEXT_10.2155 (fragment) [CAL9100349.1]
  MTEXT_03.899 (fragment) [CAL9111245.1]
  MTEXT_08.1738 [CAL9127394.1]
  MTEXT_07.1602 [CAL9105921.1]
  MTEXT_10.1324 [CAL9098881.1]
  MTEXT_03.1665 [CAL9112551.1]
  MTEXT_02.3167 [CAL9081982.1]
  MTEXT_05.302 [CAL9091266.1]
  MTEXT_06.2114 [CAL9120022.1]
  MTEXT_06.1407 [CAL9118744.1]
  MTEXT_09.1743 [CAL9133823.1]
  MTEXT_03.191 [CAL9110598.1]
  MTEXT_09.3745 [CAL9136724.1]
  MTEXT_02.2923 [CAL9081546.1]
  MTEXT_10.2154 (fragment) [CAL9100347.1]
  MTEXT_09.2079 (fragment) [CAL9134433.1]
  MTEXT_08.2701 [CAL9129088.1]
  MTEXT_06.4146 [CAL9123586.1]
  MTEXT_09.2394 (fragment) [CAL9134881.1]
  MTEXT_07.1940 [CAL9106491.1]
  MTEXT_10.2150 (fragment) [CAL9100339.1]
  MTEXT_09.1496 [CAL9133379.1]
  MTEXT_10.1322 [CAL9098877.1]
  MTEXT_10.2151 (fragment) [CAL9100341.1]
  MTEXT_06.1381 [CAL9118698.1]
  MTEXT_10.2196 (fragment) [CAL9100419.1]
  MTEXT_08.1106 [CAL9126330.1]
  MTEXT_04.2103 [CAL9085919.1]
  MTEXT_04.923 (fragment) [CAL9084400.1]
  MTEXT_04.649 [CAL9084157.1]
GT5
  MTEXT_03.1831 [CAL9112809.1]
  MTEXT_01.1052 (fragment) [CAL9072611.1]
  MTEXT_01.372 [CAL9071389.1]
  MTEXT_04.3153 [CAL9087781.1]
  MTEXT_07.1905 [CAL9106441.1]
  MTEXT_06.3058 [CAL9121616.1]
  MTEXT_03.335 [CAL9110726.1]
  MTEXT_01.1156 [CAL9072789.1]
  MTEXT_09.1682 (fragment) [CAL9133721.1]
  MTEXT_09.1036 [CAL9132579.1]
GT8
  MTEXT_04.2070 [CAL9085861.1]
  MTEXT_02.591 [CAL9078661.1]
  MTEXT_04.1591 [CAL9085107.1]
  MTEXT_02.692 [CAL9078741.1]
  MTEXT_07.73 [CAL9103944.1]
  MTEXT_05.1217 [CAL9092922.1]
  MTEXT_08.3122 [CAL9129834.1]
  MTEXT_08.2884 [CAL9129410.1]
  MTEXT_03.3076 [CAL9114952.1]
  MTEXT_10.3355 [CAL9102517.1]
  MTEXT_06.4232 [CAL9123744.1]
  MTEXT_09.2731 [CAL9135179.1]
  MTEXT_01.3465 [CAL9076725.1]
  MTEXT_08.1559 (fragment) [CAL9127076.1]
  MTEXT_06.346 [CAL9117463.1]
  MTEXT_03.420 [CAL9110803.1]
  MTEXT_04.3604 [CAL9088577.1]
  MTEXT_05.235 [CAL9091156.1]
  MTEXT_04.4560 (fragment) [CAL9090289.1]
  MTEXT_06.3717 [CAL9122804.1]
  MTEXT_06.3384 [CAL9122192.1]
  MTEXT_02.3203 [CAL9082046.1]
  MTEXT_04.182 [CAL9083524.1]
  MTEXT_09.2293 (fragment) [CAL9134789.1]
  MTEXT_06.2225 [CAL9120226.1]
  MTEXT_05.1255 [CAL9092982.1]
  MTEXT_08.2125 [CAL9128078.1]
  MTEXT_08.446 [CAL9125190.1]
  MTEXT_06.2296 [CAL9120348.1]
  MTEXT_08.541 [CAL9125356.1]
  MTEXT_01.3127 [CAL9076121.1]
  MTEXT_07.2582 [CAL9107559.1]
  MTEXT_05.736 (fragment) [CAL9092058.1]
  MTEXT_04.3184 [CAL9087837.1]
  MTEXT_02.2254 [CAL9080338.1]
  MTEXT_07.2975 [CAL9108256.1]
  MTEXT_07.3089 (fragment) [CAL9108468.1]
  MTEXT_07.3167 [CAL9108610.1]
  MTEXT_07.369 [CAL9104207.1]
  MTEXT_08.1471 [CAL9126910.1]
  MTEXT_08.752 [CAL9125716.1]
  MTEXT_10.869 [CAL9098327.1]
  MTEXT_08.3509 [CAL9130185.1]
  MTEXT_06.250 [CAL9117375.1]
  MTEXT_04.4660 [CAL9090467.1]
  MTEXT_05.2189 [CAL9094554.1]
  MTEXT_09.1055 [CAL9132613.1]
  MTEXT_01.573 [CAL9071759.1]
  MTEXT_06.3499 (fragment) [CAL9122408.1]
  MTEXT_05.2500 [CAL9095038.1]
  MTEXT_10.805 [CAL9098273.1]
  MTEXT_04.2672 [CAL9086917.1]
  MTEXT_09.525 [CAL9131727.1]
  MTEXT_10.2047 [CAL9100159.1]
  MTEXT_03.172 (fragment) [CAL9110582.1]
  MTEXT_03.3115 [CAL9115026.1]
  MTEXT_10.3338 (fragment) [CAL9102487.1]
  MTEXT_06.1302 [CAL9118556.1]
  MTEXT_07.717 [CAL9104514.1]
  MTEXT_09.672 [CAL9131973.1]
  MTEXT_05.1626 [CAL9093630.1]
  MTEXT_07.3135 [CAL9108550.1]
  MTEXT_08.1511 [CAL9126988.1]
  MTEXT_04.2540 [CAL9086685.1]
  MTEXT_05.1715 [CAL9093796.1]
  MTEXT_07.3090 [CAL9108470.1]
  MTEXT_03.2227 [CAL9113435.1]
  MTEXT_03.2107 (fragment) [CAL9113233.1]
  MTEXT_09.199 [CAL9131137.1]
  MTEXT_06.1502 [CAL9118906.1]
  MTEXT_01.3058 [CAL9076003.1]